Fructose and mannose metabolism - Acidovorax sacchari
KEGG pathway asah00051
Organism: Acidovorax sacchari (Prokaryotes > Bacteria > Betaproteobacteria > Acidovorax)
The steps and any description are KEGG's general ones. This genome's genes are matched to them by orthology.
Only part of this genome's gene assignments is listed here.
Class: Metabolism > Carbohydrate metabolism

[Reactions]
- GDP-mannose => GDP-4-dehydro-6-deoxy-D-mannose. GDP-mannose <=> GDP-4-dehydro-6-deoxy-D-mannose + H2O (R00888, EC 4.2.1.47). Catalysed by GDPmannose 4,6-dehydratase: gmd (AVXHC19_09720).
- D-Fructose 1,6-bisphosphate <=> D-Glyceraldehyde 3-phosphate. D-Fructose 1,6-bisphosphate <=> Glycerone phosphate + D-Glyceraldehyde 3-phosphate (R01068, EC 4.1.2.13). Catalysed by fructose-bisphosphate aldolase, class II: fba (AVXHC19_46580).
- D-Glyceraldehyde 3-phosphate <=> Glycerone phosphate (R01015, EC 5.3.1.1). Catalysed by triosephosphate isomerase (TIM): tpiA (AVXHC19_13080).
- D-Fructose 1-phosphate <=> Glycerone phosphate + D-Glyceraldehyde (R02568, EC 4.1.2.13). Catalysed by fructose-bisphosphate aldolase, class II: fba.
- D-Fructose 1-phosphate => D-Fructose 1,6-bisphosphate. ATP + D-Fructose 1-phosphate <=> ADP + D-Fructose 1,6-bisphosphate (R13203, EC 2.7.1.56). Catalysed by 1-phosphofructokinase: pfkB (AVXHC19_43000).
- L-Sorbose => D-Sorbitol. D-Sorbitol + FAD <=> FADH2 + L-Sorbose (R02925, EC 1.1.99.21). Catalysed by D-sorbitol/glycerol dehydrogenase (acceptor) large subunit: AVXHC19_09510.
